Mycoplasmopsis arginini NCTC 10129
==================================

Carbohydrate-active enzymes of this genome, by CAZy family (locus or protein name [GenBank protein]).
Taxonomy ID: 2094
Lineage: cellular organisms; Bacteria; Bacillati; Mycoplasmatota; Mycoplasmoidales; Metamycoplasmataceae; Mycoplasmopsis
GlycosylTransferases (GT) in 1 proteins

GT2
  V2E25_02900 [WVN21904.1]